Oxidative phosphorylation in Heyndrickxia ginsengihumi

Class: Energy metabolism. Proteins placed by automatic annotation (unreviewed entries).

Member. Genes: qoxB (G4D61_05575, A0A0A6VA43)
  2 a quinol + O2 = 2 a quinone + 2 H2O [RHEA:55376]
